RNA biosynthesis > RNA polymerase I-dependent transcription > transcription initiation factor (CCG/MEE12)
Zea mays, MapMan bin assignment (MapMan store resource 537)

Identifier: 15.2.3
Parent bin: RNA biosynthesis > RNA polymerase I-dependent transcription

Genes assigned to this bin (1):
- LOC100501385 (uncharacterized LOC100501385)
